Pathway: Carbon fixation pathways in prokaryotes - Weissella coleopterorum
KEGG pathway wco00720
Organism: Weissella coleopterorum (Prokaryotes > Bacteria > Bacilli > Weissella)
The steps and any description are KEGG's general ones. This genome's genes are matched to them by orthology.
Class: Metabolism > Energy metabolism

Carbon fixation is an important pathway for autotrophs living in various environments. Plants and cyanobacteria fix CO2 as organic compounds using solar energy mainly by the reductive pentose phosphate cycle (also called Calvin cycle, Calvin-Benson cycle, or Calvin-Benson-Bassham cycle). There are, at least, five additional carbon fixation pathways known to exist in autotrophic bacteria and archaea, which differ in reducing compounds, energy source, and oxygen sensitivity of enzymes. (i) The reductive citric acid cycle (Arnon-Buchanan cycle) is found in microaerophiles and anaerobes, such as green sulfur bacteria. In one complete turn of this cycle, four molecules of CO2 are fixed by the enzymes that are sensitive to oxygen, resulting in the production of one molecule of oxaloacetate, which is itself an intermediate of the cycle. (ii) The reductive acetyl-CoA pathway (Wood-Ljungdahl pathway) is found in strictly anaerobic bacteria and archaea (Proteobacteria, Planctomycetes, Spirochaetes, and Euryarchaeota), some of which are methane-forming. A bifunctional enzyme, carbon monoxide dehydrogenase/acetyl-CoA synthase, catalyzes the reactions from CO2 to CO and from CO2 to a methyl group, and then to generate acetyl-CoA. (iii) The 3-hydroxypropionate bicycle is found in some green non-sulphur bacteria of the family Chloroflexaceae. In one complete turn of this bicycle, three molecules of bicarbonate are converted into one molecule of pyruvate. In addition, this bicycle provides the secondary benefit of useful intermediates for biosynthesis: acetyl-CoA, glyoxylate, and succinyl-CoA. (iv) The hydroxypropionate-hydroxybutyrate cycle is found in aerobic Crenarchaeota, Acidianus, Metallosphaera, and Sulfolobales. Some of the intermediates and the carboxylation reactions are the same as in the 3-hydroxypropionate bicycle. One complete turn of this cycle generates two molecules of acetyl-CoA, one of which is reutilized in the the cycle and the other is removed for cell material biosynthesis. (v) The dicarboxylate-hydroxybutyrate cycle was named after its intermediates: succinate (a kind of dicarboxylate) and hydroxybutyrate. This cycle has been found only in Ignicoccus hospitals, a strictly anaerobic hyperthermophilic archaea. Recent genome study suggests that this cycle may exist in Desulfurococcales (to which Ignicoccus belongs) and Thermoproteales (a taxon close to the origin of archaea). The first half of the cycle, from acetyl-CoA to succinate-CoA, corresponds to the reductive citric acid cycle and the latter half of the cycle, from succinate-CoA to two molecules of acetyl-CoA, corresponds to the hydroxypropionate-hydroxybutyrate cycle.

## Phosphate acetyltransferase-acetate kinase pathway, acetyl-CoA => acetate (module M00579, complete in this genome)
1) Acetyl-CoA <=> Acetyl phosphate. Acetyl-CoA + Orthophosphate <=> CoA + Acetyl phosphate (R00230, EC 2.3.1.8). Catalysed by phosphate acetyltransferase: pta (G7084_02800).
2) Acetyl phosphate <=> Acetate. ATP + Acetate <=> ADP + Acetyl phosphate (R00315, EC 2.7.2.1). Catalysed by acetate kinase: G7084_04525.

## Further reactions
- Acetoacetyl-CoA => Acetyl-CoA. 2 Acetyl-CoA <=> CoA + Acetoacetyl-CoA (R00238, EC 2.3.1.9). Catalysed by acetyl-CoA C-acetyltransferase: G7084_05240.
- 10-Formyltetrahydrofolate => 5,10-Methenyltetrahydrofolate. 5,10-Methenyltetrahydrofolate + H2O <=> 10-Formyltetrahydrofolate + H+ (R01655, EC 3.5.4.9). Catalysed by methylenetetrahydrofolate dehydrogenase (NADP+) / methenyltetrahydrofolate cyclohydrolase: G7084_03230.
- 5,10-Methenyltetrahydrofolate => 5,10-Methylenetetrahydrofolate. 5,10-Methylenetetrahydrofolate + NADP+ <=> 5,10-Methenyltetrahydrofolate + NADPH (R01220, EC 1.5.1.5). Catalysed by methylenetetrahydrofolate dehydrogenase (NADP+) / methenyltetrahydrofolate cyclohydrolase: G7084_03230.

## Modules complete in this genome
- Phosphate acetyltransferase-acetate kinase pathway, acetyl-CoA => acetate (M00579)
